A KEGG organism pathway
Organism: Dermabacter hominis (Prokaryotes > Bacteria > Actinomycetota > Dermabacter)
Projected from a reference pathway through KEGG orthologs, so not all of it need apply to this organism.

[Reaction sequence 1]
Step 1: alpha-D-Glucose => alpha-D-Glucose 6-phosphate. ATP + alpha-D-Glucose <=> ADP + alpha-D-Glucose 6-phosphate (R01786, EC 2.7.1.2). Catalysed by glucokinase: CYJ49_006785. Alternatively: Polyphosphate + alpha-D-Glucose <=> Polyphosphate + alpha-D-Glucose 6-phosphate (R02189, EC 2.7.1.63). Catalysed by polyphosphate glucokinase: CYJ49_000955.
Step 2: alpha-D-Glucose 6-phosphate <=> D-Fructose 6-phosphate (R13199, EC 5.3.1.9). Catalysed by glucose-6-phosphate isomerase: pgi (CYJ49_002620).
Step 3: D-Fructose 6-phosphate => D-Fructose 1,6-bisphosphate. ATP + D-Fructose 6-phosphate <=> ADP + D-Fructose 1,6-bisphosphate (R00756, EC 2.7.1.11). Catalysed by ATP-dependent phosphofructokinase / diphosphate-dependent phosphofructokinase: CYJ49_002625.
Step 4: D-Fructose 1,6-bisphosphate <=> Glycerone phosphate + D-Glyceraldehyde 3-phosphate (R01068, EC 4.1.2.13). Catalysed by fructose-bisphosphate aldolase, class II: CYJ49_004915, fbaA (CYJ49_007370).
Step 5: Glycerone phosphate <=> D-Glyceraldehyde 3-phosphate. D-Glyceraldehyde 3-phosphate <=> Glycerone phosphate (R01015, EC 5.3.1.1). Catalysed by triosephosphate isomerase (TIM): tpiA (CYJ49_000480), CYJ49_004910.
Step 6: D-Glyceraldehyde 3-phosphate <=> 3-Phospho-D-glyceroyl phosphate. D-Glyceraldehyde 3-phosphate + Orthophosphate + NAD+ <=> 3-Phospho-D-glyceroyl phosphate + NADH + H+ (R01061, EC 1.2.1.12). Catalysed by glyceraldehyde 3-phosphate dehydrogenase (phosphorylating): gap (CYJ49_000470).
Step 7: 3-Phospho-D-glyceroyl phosphate <=> 3-Phospho-D-glycerate. ATP + 3-Phospho-D-glycerate <=> ADP + 3-Phospho-D-glyceroyl phosphate (R01512, EC 2.7.2.3). Catalysed by phosphoglycerate kinase: CYJ49_000475.
Step 8: 3-Phospho-D-glycerate <=> 2-Phospho-D-glycerate. 2-Phospho-D-glycerate <=> 3-Phospho-D-glycerate (R01518, EC 5.4.2.11). Catalysed by 2,3-bisphosphoglycerate-dependent phosphoglycerate mutase: CYJ49_003895.
Step 9: 2-Phospho-D-glycerate <=> Phosphoenolpyruvate. 2-Phospho-D-glycerate <=> Phosphoenolpyruvate + H2O (R00658, EC 4.2.1.11). Catalysed by enolase 1/2/3: eno (CYJ49_001575).
Step 10: Phosphoenolpyruvate => Pyruvate. ATP + Pyruvate <=> ADP + Phosphoenolpyruvate (R00200, EC 2.7.1.40). Catalysed by pyruvate kinase: pyk (CYJ49_000365).

[Reaction sequence 2]
Step 1: Pyruvate + Thiamin diphosphate => 2-(alpha-Hydroxyethyl)thiamine diphosphate. Pyruvate + Thiamin diphosphate <=> 2-(alpha-Hydroxyethyl)thiamine diphosphate + CO2 (R00014, EC 1.2.4.1). Catalysed by pyruvate dehydrogenase E1 component: aceE (CYJ49_001000).
Step 2: 2-(alpha-Hydroxyethyl)thiamine diphosphate + Enzyme N6-(lipoyl)lysine <=> [Dihydrolipoyllysine-residue acetyltransferase] S-acetyldihydrolipoyllysine + Thiamin diphosphate (R03270, EC 1.2.4.1). Catalysed by pyruvate dehydrogenase E1 component: aceE.
Step 3: [Dihydrolipoyllysine-residue acetyltransferase] S-acetyldihydrolipoyllysine <=> Acetyl-CoA + Enzyme N6-(dihydrolipoyl)lysine. Acetyl-CoA + Enzyme N6-(dihydrolipoyl)lysine <=> CoA + [Dihydrolipoyllysine-residue acetyltransferase] S-acetyldihydrolipoyllysine (R02569, EC 2.3.1.12). Catalysed by pyruvate dehydrogenase E2 component (dihydrolipoyllysine-residue acetyltransferase): sucB (CYJ49_000890).
  Alternative to steps 1-3: Pyruvate => Acetyl-CoA. Pyruvate + CoA + NAD+ <=> Acetyl-CoA + CO2 + NADH + H+ (R00209, EC 1.2.1.104). Catalysed by pyruvate dehydrogenase E1 component: aceE; dihydrolipoyl dehydrogenase: lpdA (CYJ49_000885); pyruvate dehydrogenase E2 component (dihydrolipoyllysine-residue acetyltransferase): sucB.
Step 4: Enzyme N6-(dihydrolipoyl)lysine <=> Enzyme N6-(lipoyl)lysine. Enzyme N6-(dihydrolipoyl)lysine + NAD+ <=> Enzyme N6-(lipoyl)lysine + NADH + H+ (R07618, EC 1.8.1.4). Catalysed by dihydrolipoyl dehydrogenase: lpdA.

[Further reactions]
  alpha-D-Glucose <=> beta-D-Glucose (R01602, EC 5.1.3.3). Catalysed by aldose 1-epimerase: CYJ49_001765.
  beta-D-Glucose => beta-D-Glucose 6-phosphate. ATP + beta-D-Glucose <=> ADP + beta-D-Glucose 6-phosphate (R01600, EC 2.7.1.2). Catalysed by glucokinase: CYJ49_006785.
  beta-D-Glucose => beta-D-Glucose 6-phosphate. Polyphosphate + beta-D-Glucose <=> Polyphosphate + beta-D-Glucose 6-phosphate (R02187, EC 2.7.1.63). Catalysed by polyphosphate glucokinase: CYJ49_000955.
  alpha-D-Glucose 6-phosphate <=> beta-D-Glucose 6-phosphate (R02739, EC 5.1.3.15, 5.3.1.9). Catalysed by glucose-6-phosphate 1-epimerase: CYJ49_000115; glucose-6-phosphate isomerase: pgi.
  alpha-D-Glucose 6-phosphate <=> beta-D-Fructose 6-phosphate (R02740, EC 5.3.1.9). Catalysed by glucose-6-phosphate isomerase: pgi.
  D-Fructose 6-phosphate <=> D-Fructose 1,6-bisphosphate. Diphosphate + D-Fructose 6-phosphate <=> Orthophosphate + D-Fructose 1,6-bisphosphate (R00764, EC 2.7.1.90). Catalysed by diphosphate-dependent phosphofructokinase: CYJ49_009575; ATP-dependent phosphofructokinase / diphosphate-dependent phosphofructokinase: CYJ49_002625.
  Pyruvate <=> Phosphoenolpyruvate. ATP + Pyruvate + Orthophosphate <=> AMP + Phosphoenolpyruvate + Diphosphate (R00206, EC 2.7.9.1). Catalysed by pyruvate, orthophosphate dikinase: ppdK (CYJ49_007470).
  (S)-Lactate <=> Pyruvate. (S)-Lactate + NAD+ <=> Pyruvate + NADH + H+ (R00703, EC 1.1.1.27). Catalysed by L-lactate dehydrogenase: CYJ49_001400.
  Ethanol <=> Acetaldehyde. Ethanol + NADP+ <=> Acetaldehyde + NADPH + H+ (R00746, EC 1.1.1.2). Catalysed by alcohol dehydrogenase (NADP+): CYJ49_007355.
  Ethanol <=> Acetaldehyde. Ethanol + NAD+ <=> Acetaldehyde + NADH + H+ (R00754, EC 1.1.1.1). Catalysed by acetaldehyde dehydrogenase / alcohol dehydrogenase: adhE (CYJ49_003460).
  D-Glucose 1-phosphate <=> alpha-D-Glucose 6-phosphate (R00959, EC 5.4.2.2). Catalysed by phosphoglucomutase: pgm (CYJ49_004510).
  D-Glucose => alpha-D-Glucose 6-phosphate. Protein N(pi)-phospho-L-histidine + D-Glucose <=> Protein histidine + alpha-D-Glucose 6-phosphate (R02738, EC 2.7.1.199). Catalysed by sugar PTS system EIIA component: CYJ49_007135; glucose PTS system EIICB or EIICBA component: CYJ49_007140.
  Salicin => Salicin 6-phosphate. Protein N(pi)-phospho-L-histidine + Salicin <=> Protein histidine + Salicin 6-phosphate (R04394, EC 2.7.1.-). Catalysed by sugar PTS system EIIA component: CYJ49_007135.
  Salicin 6-phosphate => beta-D-Glucose 6-phosphate. Salicin 6-phosphate + H2O <=> Salicyl alcohol + beta-D-Glucose 6-phosphate (R05134, EC 3.2.1.86). Catalysed by 6-phospho-beta-glucosidase: CYJ49_008775.
  Arbutin => Arbutin 6-phosphate. Protein N(pi)-phospho-L-histidine + Arbutin <=> Protein histidine + Arbutin 6-phosphate (R05132, EC 2.7.1.-). Catalysed by sugar PTS system EIIA component: CYJ49_007135.
  Arbutin 6-phosphate => beta-D-Glucose 6-phosphate. Arbutin 6-phosphate + H2O <=> Hydroquinone + beta-D-Glucose 6-phosphate (R05133, EC 3.2.1.86). Catalysed by 6-phospho-beta-glucosidase: CYJ49_008775.

This pathway is Glycolysis / Gluconeogenesis - Dermabacter hominis.
KEGG pathway dhm00010
Class: Metabolism > Carbohydrate metabolism

[Modules complete in this genome]
  Glycolysis, core module involving three-carbon compounds (M00002)
  Glycolysis (Embden-Meyerhof pathway), glucose => pyruvate (M00001)
  Pyruvate oxidation, pyruvate => acetyl-CoA (M00307)
